# Cytoskeleton organisation > microfilament network > actin polymerisation > SCAR/WAVE ARP2/3-activating complex > component SCAR

Organism: Helianthus annuus
Source: MapMan bin assignment (PLAZA 5.0)

Genes assigned to this bin (5):
- HanXRQChr05g0139831
- HanXRQChr10g0287911
- HanXRQChr14g0444371
- HanXRQChr15g0463411
- HanXRQChr16g0509711

Identifier: 20.2.2.2.4
Parent bin: Cytoskeleton organisation > microfilament network > actin polymerisation > SCAR/WAVE ARP2/3-activating complex
